Isopentenyl diphosphate biosynthesis via DXP pathway in Secundilactobacillus malefermentans

Class: Isoprenoid biosynthesis. Proteins placed by automatic annotation (unreviewed entries).

Sub-pathway: isopentenyl diphosphate from 1-deoxy-D-xylulose 5-phosphate
Step 3 of 6: 4-(cytidine 5'-diphospho)-2-C-methyl-D-erythritol kinase (EC 2.7.1.148). Genes: ispE (C5L31_000728, A0A4R5NR90)
  4-CDP-2-C-methyl-D-erythritol + ATP = 4-CDP-2-C-methyl-D-erythritol 2-phosphate + ADP + H(+) [RHEA:18437]
